Coenzyme F0 biosynthesis in Aquabacter spiritensis

Class: Cofactor biosynthesis. Proteins placed by automatic annotation (unreviewed entries).

Member: 5-amino-6-(D-ribitylamino)uracil--L-tyrosine 4-hydroxyphenyl transferase (EC 2.5.1.147); 7,8-didemethyl-8-hydroxy-5-deazariboflavin synthase (EC 4.3.1.32). Genes: EDC64_10535 (A0A4R3LWL5)
  5-amino-6-(D-ribitylamino)uracil + L-tyrosine + S-adenosyl-L-methionine = 5-amino-5-(4-hydroxybenzyl)-6-(D-ribitylimino)-5,6-dihydrouracil + 2-iminoacetate + 5'-deoxyadenosine + L-methionine + H(+) [RHEA:55200]
  5-amino-5-(4-hydroxybenzyl)-6-(D-ribitylimino)-5,6-dihydrouracil + S-adenosyl-L-methionine = 7,8-didemethyl-8-hydroxy-5-deazariboflavin + 5'-deoxyadenosine + L-methionine + NH4(+) + H(+) [RHEA:55204]
